One subsystem of pAo_NRRL_3483 (panAsp-GEM), a genome-scale metabolic model of Aspergillus oryzae: 16 reactions and 19 genes.

reaction | equation | compartment | EC | gene rule | PMID
Squalene synthase | 2 2-trans,6-trans-farnesyl diphosphate + NADPH → 2 diphosphate + squalene + NADP(+) | cytoplasm | 2.5.1.21 | cluster_8934 | -
Squalene monooxygenase | oxygen + squalene + NADP(+) → NADPH + (S)-2,3-epoxysqualene | cytoplasm | 1.14.99.7 | cluster_6395 | -
Oxidosqualene lanosterol cyclase | (S)-2,3-epoxysqualene → lanosterol | cytoplasm | 5.4.99.7 | cluster_1257 or cluster_1334 or cluster_4170 | -
Sterol 14-demethylase | lanosterol [cytoplasm] + oxygen [cytoplasm] + FADH2 [mitochondrion] → 4,4-dimethylcholesta-8,14,24-trienol [cytoplasm] + FAD [mitochondrion] | several | 1.14.13.70 | cluster_1292 | -
C-14 sterol reductase | 4,4-dimethylcholesta-8,14,24-trienol + NADPH → 14-demethyllanosterol + NADP(+) | cytoplasm | 1.3.1.70 | cluster_1588 or cluster_7810 | -
C-4 methyl sterol oxidase | 14-demethyllanosterol + 3 oxygen → intermediate methylzymosterol I | cytoplasm | 1.14.13.72 | cluster_12661 or cluster_14745 or cluster_8643 | -
C-3 sterol dehydrogenase | intermediate methylzymosterol I → CO2 + intermediate methylzymosterol II | cytoplasm | 1.1.1.170 | cluster_7113 | -
C-3 sterol keto reductase | intermediate methylzymosterol II + NADPH → 4alpha-methylzymosterol + NADP(+) | cytoplasm | 1.1.1.270 | cluster_9343 | -
C-4 methyl sterol oxidase | 4alpha-methylzymosterol + 3 oxygen → intermediate zymosterol I | cytoplasm | 1.14.13.72 | cluster_12661 or cluster_14745 or cluster_8643 | -
C-3 sterol dehydrogenase | intermediate zymosterol I → CO2 + intermediate zymosterol II | cytoplasm | 1.1.1.170 | cluster_7113 | -
C-3 sterol keto reductase | intermediate zymosterol II + NADPH → zymosterol + NADP(+) | cytoplasm | 1.1.1.270 | cluster_9343 | -
Sterol 24-c-methyltransferase | S-adenosyl-L-methionine + zymosterol → fecosterol + S-adenosyl-L-homocysteine | cytoplasm | 2.1.1.41 | cluster_3465 or cluster_8777 | -
C-8 sterol isomerase | fecosterol → episterol | cytoplasm | 5.-.-.- | cluster_15409 | -
C-4 methyl sterol oxidase | episterol + NADPH + oxygen → 5,7,24(28)-ergostatrienol + NADP(+) | cytoplasm | 1.14.13.72 | cluster_12661 or cluster_14745 or cluster_8643 | -
Sterol C-22 desaturase | 5,7,24(28)-ergostatrienol + NADPH + oxygen → 5,7,22,24(28)-ergostatetraenol + NADP(+) | cytoplasm | 1.14.14.- | cluster_6936 | -
c-24(28) sterol reductase | 5,7,22,24(28)-ergostatetraenol + NADPH → ergosterol + NADP(+) | cytoplasm | 1.3.1.71 | cluster_10118 or cluster_1953 | -

Subsystem: Steroid biosynthesis